Glutathione biosynthesis in Acidovorax delafieldii 2AN

Class: Sulfur metabolism. Proteins placed by automatic annotation (unreviewed entries).

Sub-pathway: glutathione from L-cysteine and L-glutamate
Step 1 of 2: glutamate--cysteine ligase (EC 6.3.2.2). Genes: gshA (AcdelDRAFT_4120, C5TB40)
  L-cysteine + L-glutamate + ATP = gamma-L-glutamyl-L-cysteine + ADP + phosphate + H(+) [RHEA:13285]
Step 2 of 2: glutathione synthase (EC 6.3.2.3). Genes: gshB (AcdelDRAFT_3241, C5T8L1)
  gamma-L-glutamyl-L-cysteine + glycine + ATP = glutathione + ADP + phosphate + H(+) [RHEA:13557]
